L-isoleucine biosynthesis in Dyadobacter flavalbus

Class: Amino-acid biosynthesis. Proteins placed by automatic annotation (unreviewed entries).

Sub-pathway: 2-oxobutanoate from L-threonine
Step 1 of 1: threonine ammonia-lyase (EC 4.3.1.19). Genes: ilvA (FEM33_02345, A0A5M8R157)
  L-threonine = 2-oxobutanoate + NH4(+) [RHEA:22108]

Sub-pathway: L-isoleucine from 2-oxobutanoate
Step 1 of 4: acetolactate synthase (EC 2.2.1.6). Genes: ilvB (FEM33_02360, A0A5M8R302), ilvN (FEM33_02355, A0A5M8R3K4)
  2 pyruvate + H(+) = (2S)-2-acetolactate + CO2 [RHEA:25249]
Step 3 of 4: dihydroxy-acid dehydratase (EC 4.2.1.9). Genes: ilvD (FEM33_02365, A0A5M8QYK7)
  (2R,3R)-2,3-dihydroxy-3-methylpentanoate = (S)-3-methyl-2-oxopentanoate + H2O [RHEA:27694]
  (2R)-2,3-dihydroxy-3-methylbutanoate = 3-methyl-2-oxobutanoate + H2O [RHEA:24809]
Step 4 of 4: branched-chain-amino-acid transaminase (EC 2.6.1.42). Genes: FEM33_04225 (A0A5M8QXU5)
  L-leucine + 2-oxoglutarate = 4-methyl-2-oxopentanoate + L-glutamate [RHEA:18321]
  L-valine + 2-oxoglutarate = 3-methyl-2-oxobutanoate + L-glutamate [RHEA:24813]
  L-isoleucine + 2-oxoglutarate = (S)-3-methyl-2-oxopentanoate + L-glutamate [RHEA:24801]

Not placed at a step:
Other members. Genes: ilvC (FEM33_02350, A0A5M8R5D6)
